Central carbon metabolism in cancer - Capricornis sumatraensis (Sumatran serow)
KEGG pathway csum05230
Organism: Capricornis sumatraensis (Sumatran serow) (Eukaryotes > Animals > Mammals > Artiodactyla)
The steps and any description are KEGG's general ones. This genome's genes are matched to them by orthology.
Class: Human Diseases > Cancer: overview

Interactions and regulation (reference wiring, genes placed by orthology)
  TP53 indirectly activates SCO2.
  SIRT6 inhibits MYC and HIF1A.
  KIT group (KIT, MET, RET, EGFR, ERBB2, NTRK1, NTRK3, PDGFRA, PDGFRB, FGFR1, FGFR2, FGFR3, FLT3) indirectly activates HRAS/KRAS/NRAS.
  HRAS/KRAS/NRAS activates RAF1.
  RAF1 activates MAP2K1/MAP2K2 by phosphorylation.
  MAP2K1/MAP2K2 activates MAPK3/MAPK1 by phosphorylation.
  MAPK3/MAPK1 activates MYC by phosphorylation.
  MYC induces expression of GLS/GLS2, SLC1A5, SLC2A2, SLC2A1, HK2 group (HK2, HK3, HK1, HKDC1), PGAM1/PGAM2, PKM and LDHB group (LDHB, LDHAL6B, 138082870 [LDH], 138083999 [LDH]).
  TP53 has lost its interaction with SCO2.
  TP53 has lost its interaction with G6PD and SLC2A1/SLC2A2.
  SIRT6 has lost its interaction with MYC and HIF1A.
  HIF1A induces expression of SLC2A1, HK2 group, PGAM1/PGAM2, LDHB group, PKM, PFKM/PFKL/PFKP and PDK1.
  EGFR indirectly activates PIK3CB group (PIK3CB, PIK3CA, PIK3CD, PIK3R3, PIK3R2, PIK3R1).
  PIK3CB group indirectly activates AKT3/AKT1/AKT2.
  AKT3/AKT1/AKT2 indirectly activates MTOR.
  MTOR indirectly activates HIF1A and SLC7A5.
  ERBB2 indirectly activates PIK3CB group.
  MET indirectly activates PIK3CB group.
  TP53 has lost its interaction with TIGAR and PTEN.
  PDK1 inhibits PDHA1/PDHA2/PDHB.

Genes
  LDHB (138078954): L-lactate dehydrogenase [K00016; EC 1.1.1.27]
  138082870: L-lactate dehydrogenase [K00016; EC 1.1.1.27]
  138083999: L-lactate dehydrogenase [K00016; EC 1.1.1.27]
  LDHAL6B (138089771): L-lactate dehydrogenase [K00016; EC 1.1.1.27]
  IDH1 (138075589): isocitrate dehydrogenase [K00031; EC 1.1.1.42]
  IDH2 (138094924): isocitrate dehydrogenase [K00031; EC 1.1.1.42]
  G6PD (138071405): glucose-6-phosphate 1-dehydrogenase [K00036; EC 1.1.1.49, 1.1.1.363]
  PDHA1 (138071351): pyruvate dehydrogenase E1 component subunit alpha [K00161; EC 1.2.4.1]
  PDHA2 (138082383): pyruvate dehydrogenase E1 component subunit alpha [K00161; EC 1.2.4.1]
  PDHB (138087120): pyruvate dehydrogenase E1 component subunit beta [K00162; EC 1.2.4.1]
  HK2 (138084267): hexokinase [K00844; EC 2.7.1.1]
  HK3 (138085367): hexokinase [K00844; EC 2.7.1.1]
  HK1 (138087353): hexokinase [K00844; EC 2.7.1.1]
  HKDC1 (138087731): hexokinase [K00844; EC 2.7.1.1]
  PFKM (138078045): 6-phosphofructokinase 1 [K00850; EC 2.7.1.11]
  PFKL (138078411): 6-phosphofructokinase 1 [K00850; EC 2.7.1.11]
  PFKP (138091398): 6-phosphofructokinase 1 [K00850; EC 2.7.1.11]
  PKM (138074135): pyruvate kinase [K00873; EC 2.7.1.40]
  PIK3CB (138077632): phosphatidylinositol-4,5-bisphosphate 3-kinase catalytic subunit alpha/beta/delta [K00922; EC 2.7.1.153]
  PIK3CA (138078664): phosphatidylinositol-4,5-bisphosphate 3-kinase catalytic subunit alpha/beta/delta [K00922; EC 2.7.1.153]
  PIK3CD (138090579): phosphatidylinositol-4,5-bisphosphate 3-kinase catalytic subunit alpha/beta/delta [K00922; EC 2.7.1.153]
  PTEN (138070131): phosphatidylinositol-3,4,5-trisphosphate 3-phosphatase and dual-specificity protein phosphatase PTEN [K01110; EC 3.1.3.16, 3.1.3.48, 3.1.3.67]
  GLS (138075320): glutaminase [K01425; EC 3.5.1.2]
  GLS2 (138078167): glutaminase [K01425; EC 3.5.1.2]
  PGAM1 (138070174): 2,3-bisphosphoglycerate-dependent phosphoglycerate mutase [K01834; EC 5.4.2.11]
  PGAM2 (138087620): 2,3-bisphosphoglycerate-dependent phosphoglycerate mutase [K01834; EC 5.4.2.11]
  PIK3R3 (138072990): phosphoinositide-3-kinase regulatory subunit alpha/beta/delta [K02649]
  PIK3R2 (138085299): phosphoinositide-3-kinase regulatory subunit alpha/beta/delta [K02649]
  PIK3R1 (138094606): phosphoinositide-3-kinase regulatory subunit alpha/beta/delta [K02649]
  HRAS (138083238): GTPase HRas [K02833]
  NTRK1 (138071711): neurotrophic tyrosine kinase receptor type 1 [K03176; EC 2.7.10.1]
  EGFR (138087135): epidermal growth factor receptor [K04361; EC 2.7.10.1]
  FGFR1 (138079229): fibroblast growth factor receptor 1 [K04362; EC 2.7.10.1]
  PDGFRA (138082240): platelet-derived growth factor receptor alpha [K04363; EC 2.7.10.1]
  RAF1 (138087579): RAF proto-oncogene serine/threonine-protein kinase [K04366; EC 2.7.11.1]
  MAP2K1 (138071502): mitogen-activated protein kinase kinase 1 [K04368; EC 2.7.12.2]
  MAP2K2 (138085478): mitogen-activated protein kinase kinase 2 [K04369; EC 2.7.12.2]
  MAPK3 (138075362): mitogen-activated protein kinase 1/3 [K04371; EC 2.7.11.24]
  MAPK1 (138093481): mitogen-activated protein kinase 1/3 [K04371; EC 2.7.11.24]
  MYC (138088435): Myc proto-oncogene protein [K04377]
  TP53 (138083162): tumor protein p53 [K04451]
  AKT3 (138090166): RAC serine/threonine-protein kinase [K04456; EC 2.7.11.1]
  AKT1 (138095368): RAC serine/threonine-protein kinase [K04456; EC 2.7.11.1]
  AKT2 (138095815): RAC serine/threonine-protein kinase [K04456; EC 2.7.11.1]
  ERBB2 (138082889): receptor tyrosine-protein kinase erbB-2 [K05083; EC 2.7.10.1]
  PDGFRB (138085317): platelet-derived growth factor receptor beta [K05089; EC 2.7.10.1]
  KIT (138082389): proto-oncogene tyrosine-protein kinase Kit [K05091; EC 2.7.10.1]
  FLT3 (138089022): fms-related tyrosine kinase 3 [K05092; EC 2.7.10.1]
  FGFR2 (138070539): fibroblast growth factor receptor 2 [K05093; EC 2.7.10.1]
  FGFR3 (138081943): fibroblast growth factor receptor 3 [K05094; EC 2.7.10.1]
  MET (138079844): proto-oncogene tyrosine-protein kinase Met [K05099; EC 2.7.10.1]
  NTRK3 (138094833): neurotrophic tyrosine kinase, receptor type 3 [K05101; EC 2.7.10.1]
  RET (138087235): proto-oncogene tyrosine-protein kinase Ret [K05126; EC 2.7.10.1]
  SLC1A5 (138095880): solute carrier family 1 (neutral amino acid transporter), member 5 [K05616]
  MTOR (138090571): serine/threonine-protein kinase mTOR [K07203; EC 2.7.11.1]
  SLC2A1 (138074396): MFS transporter, SP family, solute carrier family 2 (facilitated glucose transporter), member 1 [K07299]
  SLC2A2 (138096822): MFS transporter, SP family, solute carrier family 2 (facilitated glucose transporter), member 2 [K07593]
  KRAS (138079170): GTPase KRas [K07827]
  NRAS (138070578): GTPase NRas [K07828]
  SLC16A3 (138083753): MFS transporter, MCT family, solute carrier family 16 (monocarboxylic acid transporters), member 3 [K08180]
  HIF1A (138074269): hypoxia-inducible factor 1 alpha [K08268]
  SIRT3 (138083145): NAD-dependent protein deacetylase sirtuin 3 [K11413; EC 2.3.1.286]
  SIRT6 (138085869): NAD-dependent protein deacetylase sirtuin 6 [K11416; EC 2.3.1.286]
  PDK1 (138075254): pyruvate dehydrogenase kinase isoform 1 [K12077; EC 2.7.11.2]
  GCK (138079720): glucokinase [K12407; EC 2.7.1.2]
  SLC7A5 (138096290): solute carrier family 7 (L-type amino acid transporter), member 5 [K13780]
  TIGAR (138079103): fructose-2,6-bisphosphatase [K14634; EC 3.1.3.46]
  SCO2 (138078834): protein SCO2 [K23755]
